MapMan bin: Solute transport > carrier-mediated transport > APC superfamily > NCS-2 family > solute transporter (NAT)
Species: Marchantia polymorpha
Database: MapMan bin assignment (PLAZA 5.0)
Identifier: 24.2.3.3.2
Parent bin: Solute transport > carrier-mediated transport > APC superfamily > NCS-2 family

Genes assigned to this bin (5):
- Mapoly0013s0065
- Mapoly0060s0091
- Mapoly0081s0065
- Mapoly0091s0002
- Mapoly0104s0035
